Cell Envelope Biosynthesis in Borrelia duttonii Ly
Subsystem of EMBL GEMs Borrelia duttonii Ly, a genome-scale metabolic model of Borrelia duttonii Ly. It holds 38 reactions and 15 genes.
The model file names no subsystems; reactions are grouped by the subsystem or pathway that their identifiers have in BiGG, VMH, KEGG or MetaCyc, so a group may be only a fragment of its pathway.

reaction | equation | compartment | EC | gene rule | PMID
D-alanine-D-alanine ligase (reversible) | 2 D-Alanine + ATP <-> ADP + D-Alanyl-D-alanine + H+ + Phosphate | cytosol | 6.3.2.4 | WP_012537966.1 | -
UDP-N-acetylmuramoyl-L-alanyl-D-glutamyl-meso-2,6-diaminopimeloyl-D-alanyl-D-alanine synthetase | D-Alanyl-D-alanine + ATP + UDP-N-acetylmuramoyl-L-alanyl-D-gamma-glutamyl-meso-2,6-diaminopimelate -> ADP + H+ + Phosphate + UDP-N-acetylmuramoyl-L-alanyl-D-glutamyl-meso-2,6-diaminopimeloyl-D-alanyl-D-alanine | cytosol | 6.3.2.10 | WP_012538070.1 | -
Phospho-N-acetylmuramoyl-pentapeptide-transferase (meso-2,6-diaminopimelate) | Undecaprenyl phosphate + UDP-N-acetylmuramoyl-L-alanyl-D-glutamyl-meso-2,6-diaminopimeloyl-D-alanyl-D-alanine -> Undecaprenyl-diphospho-N-acetylmuramoyl-L-alanyl-D-glutamyl-meso-2,6-diaminopimeloyl-D-alanyl-D-alanine + UMP | cytosol | 2.7.8.13 | WP_012538069.1 | -
UDP-N-acetylglucosamine-N-acetylmuramyl-(pentapeptide)pyrophosphoryl-undecaprenol N-acetylglucosamine transferase | UDP-N-acetyl-D-glucosamine + Undecaprenyl-diphospho-N-acetylmuramoyl-L-alanyl-D-glutamyl-meso-2,6-diaminopimeloyl-D-alanyl-D-alanine -> H+ + Undecaprenyl-diphospho-N-acetylmuramoyl-(N-acetylglucosamine)-L-ala-D-glu-meso-2,6-diaminopimeloyl-D-ala-D-ala + UDP | cytosol | 2.4.1.227 | WP_012538503.1 | -
PBP substrate translocator | Undecaprenyl-diphospho-N-acetylmuramoyl-(N-acetylglucosamine)-L-ala-D-glu-meso-2,6-diaminopimeloyl-D-ala-D-ala [cytosol] <-> Undecaprenyl-diphospho-N-acetylmuramoyl-(N-acetylglucosamine)-L-ala-D-glu-meso-2,6-diaminopimeloyl-D-ala-D-ala [extracellular space] | several | - | - | -
Fatty-acid-CoA thioesterase (hexadecanoate) | H2O + Palmitoyl-CoA (n-C16:0CoA) -> CoA + H+ + Hexadecanoate (n-C16:0) | cytosol | 3.1.2.22 | - | -
Acyl-[acyl-carrier-protein] synthetase  (n-C16:0) | Acyl carrier protein + ATP + Hexadecanoate (n-C16:0) -> AMP + Palmitoyl-ACP (n-C16:0ACP) + Diphosphate | cytosol | 6.2.1.20 | WP_012537909.1 | -
Fatty-acid-CoA ligase (tetradecenoate transport via vectoral Co-A coupling) | ATP [cytosol] + CoA [cytosol] + H+ [periplasm] + Tetradecenoate (n-C14:1) [periplasm] -> AMP [cytosol] + H+ [cytosol] + Diphosphate [cytosol] + Tetradecenoyl-CoA (n-C14:1CoA) [cytosol] | several | - | - | -
Fatty-acid-CoA thioesterase (tetradecenoate) | H2O + Tetradecenoyl-CoA (n-C14:1CoA) -> CoA + H+ + Tetradecenoate (n-C14:1) | cytosol | - | - | -
Acyl-[acyl-carrier-protein] synthetase  (n-C14:1) | Acyl carrier protein + ATP + Tetradecenoate (n-C14:1) -> AMP + Diphosphate + Cis-tetradec-7-enoyl-[acyl-carrier protein] (n-C14:1) | cytosol | 6.2.1.20 | WP_012537909.1 | -
3-oxoacyl-[acyl-carrier-protein] synthase (n-C16:1) | H+ + Malonyl-[acyl-carrier protein] + Cis-tetradec-7-enoyl-[acyl-carrier protein] (n-C14:1) -> 3-oxo-cis-palm-9-eoyl-[acyl-carrier protein] + Acyl carrier protein + CO2 | cytosol | 2.3.1.41 | - | -
3-oxoacyl-[acyl-carrier-protein] reductase (n-C16:1) | 3-oxo-cis-palm-9-eoyl-[acyl-carrier protein] + H+ + NADPH -> (R)-3-hydroxy-cis-palm-9-eoyl-[acyl-carrier protein] + NADP+ | cytosol | 1.1.1.100 | - | -
3-hydroxyacyl-[acyl-carrier-protein] dehydratase (n-C16:1) | (R)-3-hydroxy-cis-palm-9-eoyl-[acyl-carrier protein] -> H2O + Trans-3-cis-9-palmitoleoyl-[acyl-carrier protein] | cytosol | 4.2.1.61 | - | -
Enoyl-[acyl-carrier-protein] reductase (NADH) (n-C16:1) | H+ + NADH + Trans-3-cis-9-palmitoleoyl-[acyl-carrier protein] -> Cis-hexadec-9-enoyl-[acyl-carrier protein] (n-C16:1) + NAD+ | cytosol | 1.3.1.9 | - | -
Acyl-[acyl-carrier-protein] synthetase (n-C14:0) | Acyl carrier protein + ATP + Tetradecanoate (n-C14:0) -> AMP + Myristoyl-ACP (n-C14:0ACP) + Diphosphate | cytosol | 6.2.1.20 | WP_012537909.1 | -
Acyl-[acyl-carrier-protein] synthetase  (n-C16:1) | Acyl carrier protein + ATP + Hexadecenoate (n-C16:1) -> AMP + Cis-hexadec-9-enoyl-[acyl-carrier protein] (n-C16:1) + Diphosphate | cytosol | - | WP_012537909.1 | -
Acyl-[acyl-carrier-protein] synthetase  (n-C18:1) | Acyl carrier protein + ATP + Octadecenoate (n-C18:1) -> AMP + Cis-octadec-11-enoyl-[acyl-carrier protein] (n-C18:1) + Diphosphate | cytosol | - | WP_012537909.1 | -
Acyl-[acyl-carrier-protein] synthetase  (n-C18:0) | Acyl carrier protein + ATP + Octadecanoate (n-C18:0) -> AMP + Octadecanoyl-ACP (n-C18:0ACP) + Diphosphate | cytosol | 6.2.1.20 | WP_012537909.1 | -
Acyl-[acyl-carrier-protein] synthetase  (n-C12:0) | Acyl carrier protein + ATP + Dodecanoate (n-C12:0) -> AMP + Dodecanoyl-ACP (n-C12:0ACP) + Diphosphate | cytosol | 6.2.1. | WP_012537909.1 | -
Acyl-[acyl-carrier-protein] synthetase  (n-C10:0) | Acyl carrier protein + ATP + Decanoate (n-C10:0) -> AMP + Decanoyl-ACP (n-C10:0ACP) + Diphosphate | cytosol | 6.2.1.20 | WP_012537909.1 | -
Fatty-acyl-ACP hydrolase | Decanoyl-ACP (n-C10:0ACP) + H2O -> Acyl carrier protein + Decanoate (n-C10:0) + H+ | cytosol | 3.1.2.21 | - | -
Acyl-[acyl-carrier-protein] synthetase  (n-C8:0) | Acyl carrier protein + ATP + Octanoate (n-C8:0) -> AMP + Octanoyl-ACP (n-C8:0ACP) + Diphosphate | cytosol | 6.2.1. | WP_012537909.1 | -
Fatty-acyl-ACP hydrolase | H2O + Octanoyl-ACP (n-C8:0ACP) -> Acyl carrier protein + H+ + Octanoate (n-C8:0) | cytosol | 3.1.2.21 | - | -
Fatty-acid-CoA ligase (hexadecenoate transport via vectoral Co-A coupling) | ATP [cytosol] + CoA [cytosol] + H+ [periplasm] + Hexadecenoate (n-C16:1) [periplasm] -> AMP [cytosol] + H+ [cytosol] + Hexadecenoyl-CoA (n-C16:1CoA) [cytosol] + Diphosphate [cytosol] | several | - | - | -
Fatty-acid-CoA thioesterase (hexadecenoate) | H2O + Hexadecenoyl-CoA (n-C16:1CoA) -> CoA + H+ + Hexadecenoate (n-C16:1) | cytosol | - | - | -
Fatty-acid-CoA ligase (hexanoate transport via vectoral Co-A coupling) | ATP [cytosol] + CoA [cytosol] + H+ [periplasm] + Hexanoate (n-C6:0) [periplasm] -> AMP [cytosol] + H+ [cytosol] + Hexanoyl-CoA (n-C6:0CoA) [cytosol] + Diphosphate [cytosol] | several | - | - | -
Glucosamine-1-phosphate N-acetyltransferase | Acetyl-CoA + D-Glucosamine 1-phosphate -> N-Acetyl-D-glucosamine 1-phosphate + CoA + H+ | cytosol | 2.3.1.157 | - | -
UDP-N-acetylglucosamine diphosphorylase | N-Acetyl-D-glucosamine 1-phosphate + H+ + UTP -> Diphosphate + UDP-N-acetyl-D-glucosamine | cytosol | 2.7.7.23 | - | -
UDP-N-acetylglucosamine 1-carboxyvinyltransferase | Phosphoenolpyruvate + UDP-N-acetyl-D-glucosamine -> Phosphate + UDP-N-acetyl-3-O-(1-carboxyvinyl)-D-glucosamine | cytosol | 2.5.1.7 | WP_012538228.1 | -
UDP-N-acetylenolpyruvoylglucosamine reductase | H+ + NADPH + UDP-N-acetyl-3-O-(1-carboxyvinyl)-D-glucosamine -> NADP+ + UDP-N-acetylmuramate | cytosol | 1.3.1.98 | WP_041177729.1 | -
UDP-N-acetylmuramoyl-L-alanine synthetase | L-Alanine + ATP + UDP-N-acetylmuramate -> ADP + H+ + Phosphate + UDP-N-acetylmuramoyl-L-alanine | cytosol | 6.3.2.8 | WP_012538555.1 | -
UDP-N-acetylmuramoyl-L-alanyl-D-glutamate synthetase | ATP + D-Glutamate + UDP-N-acetylmuramoyl-L-alanine -> ADP + H+ + Phosphate + UDP-N-acetylmuramoyl-L-alanyl-D-glutamate | cytosol | 6.3.2.9 | WP_012538333.1 | -
UDP-N-acetylmuramoyl-L-alanyl-D-glutamyl-meso-2,6-diaminopimelate synthetase | Meso-2,6-Diaminoheptanedioate + ATP + UDP-N-acetylmuramoyl-L-alanyl-D-glutamate -> ADP + H+ + Phosphate + UDP-N-acetylmuramoyl-L-alanyl-D-gamma-glutamyl-meso-2,6-diaminopimelate | cytosol | 6.3.2.13 | WP_012537967.1 | -
UTP-glucose-1-phosphate uridylyltransferase (irreversible) | D-Glucose 1-phosphate + H+ + UTP -> Diphosphate + UDPglucose | cytosol | 2.7.7.9 | WP_012537779.1 or WP_012537973.1 | -
Glutamate racemase | D-Glutamate <-> L-Glutamate | cytosol | 5.1.1.3 | WP_012537871.1 | -
Phosphoglucosamine mutase | D-Glucosamine 1-phosphate <-> D-Glucosamine 6-phosphate | cytosol | 5.4.2.10 | WP_012537780.1 | -
Undecaprenyl-diphosphatase | H2O + Undecaprenyl diphosphate -> H+ + Phosphate + Undecaprenyl phosphate | cytosol | - | WP_012538024.1 | -
Undecaprenyl-diphosphatase (periplasm) | H2O + Undecaprenyl diphosphate -> H+ + Phosphate + Undecaprenyl phosphate | extracellular space | - | WP_012538024.1 | -